LPS core biosynthesis in Bradyrhizobium australiense

Class: Bacterial outer membrane biogenesis. Proteins placed by automatic annotation (unreviewed entries).

Member: D-glycero-beta-D-manno-heptose 1-phosphate adenylyltransferase (EC 2.7.7.70); D-glycero-beta-D-manno-heptose-7-phosphate kinase (EC 2.7.1.167). Genes: rfaE1 (HCN58_16690, A0A7Y4LX03)
  D-glycero-beta-D-manno-heptose 1-phosphate + ATP + H(+) = ADP-D-glycero-beta-D-manno-heptose + diphosphate [RHEA:27465]
  D-glycero-beta-D-manno-heptose 7-phosphate + ATP = D-glycero-beta-D-manno-heptose 1,7-bisphosphate + ADP + H(+) [RHEA:27473]
Member: lipid IVA 3-deoxy-D-manno-octulosonic acid transferase (EC 2.4.99.12). Genes: HCN58_22865 (A0A7Y4GUU8)
  lipid IVA (E. coli) + CMP-3-deoxy-beta-D-manno-octulosonate = alpha-Kdo-(2->6)-lipid IVA (E. coli) + CMP + H(+) [RHEA:28066]
